7,8-dihydroneopterin triphosphate biosynthesis in Thermomonas haemolytica

Class: Cofactor biosynthesis. Proteins placed by automatic annotation (unreviewed entries).

Sub-pathway: 7,8-dihydroneopterin triphosphate from GTP
Step 1 of 1: GTP cyclohydrolase I (EC 3.5.4.16). Genes: folE2 (EDC34_101328, A0A4R3NBC9), folE (EDC34_102178, A0A4R3NDN9), EDC34_10163 (A0A4R3NES8)
  GTP + H2O = 7,8-dihydroneopterin 3'-triphosphate + formate + H(+) [RHEA:17473]
